Purine synthesis in Prevotella nigrescens F0103
Subsystem of AGORA2 Prevotella nigrescens F0103, a genome-scale metabolic model of Prevotella nigrescens F0103, version 2.01. It holds 11 reactions and 10 genes.
Reactions are grouped by the subsystem they have in other AGORA2 strains.

reaction | equation | compartment | EC | gene rule | PMID
ADSL1r: adenylsuccinate lyase | N6-(1,2-Dicarboxyethyl)-AMP <=> AMP + Fumarate | cytoplasm | 4.3.2.2 | HMPREF0662_RS04685 or purB [WP_004362878.1] or HMPREF0662_RS04685 or purB [WP_004362878.1] | -
ADSL2r: adenylosuccinate lyase | (S)-2-[5-Amino-1-(5-phospho-D-ribosyl)imidazole-4-carboxamido]succinate <=> 5-Amino-1-(5-Phospho-D-ribosyl)imidazole-4-carboxamide + Fumarate | cytoplasm | 4.3.2.2 | HMPREF0662_RS04685 or purB [WP_004362878.1] or HMPREF0662_RS04685 or purB [WP_004362878.1] | -
AICART: Phosphoribosylaminoimidazolecarboxamide Formyltransferase | 10-Formyltetrahydrofolate + 5-Amino-1-(5-Phospho-D-ribosyl)imidazole-4-carboxamide <=> 5-Formamido-1-(5-phospho-D-ribosyl)imidazole-4-carboxamide + 5,6,7,8-Tetrahydrofolate | cytoplasm | 2.1.2.3 | 702439.3.1724_12.peg | -
IMPC: IMP Cyclohydrolase | Water + IMP <=> 5-Formamido-1-(5-phospho-D-ribosyl)imidazole-4-carboxamide | cytoplasm | 2.1.2.3, 3.5.4.10 | 702439.3.1724_12.peg | -
GLUPRT: Glutamine Phosphoribosyldiphosphate Amidotransferase | L-glutamine + Water + 5-Phospho-alpha-D-ribose 1-diphosphate => L-glutamate + Diphosphate + 5-Phospho-beta-D-ribosylamine | cytoplasm | 2.4.2.14 | 702439.3.1146.peg | -
PRAGS: phosphoribosylglycinamide synthetase | ATP + Glycine + 5-Phospho-beta-D-ribosylamine => ADP + N1-(5-Phospho-D-ribosyl)glycinamide + proton + hydrogenphosphate | cytoplasm | 6.3.4.13 | 702439.3.576.peg | -
GARFTi: phosphoribosylglycinamide formyltransferase, irreversible | 10-Formyltetrahydrofolate + N1-(5-Phospho-D-ribosyl)glycinamide => N2-Formyl-N1-(5-phospho-D-ribosyl)glycinamide + proton + 5,6,7,8-Tetrahydrofolate | cytoplasm | 2.1.2.2 | 702439.3.329_3.peg | -
PRFGS: Phosphoribosylformylglycinamidine Synthase | ATP + N2-Formyl-N1-(5-phospho-D-ribosyl)glycinamide + L-glutamine + Water => ADP + 2-(Formamido)-N1-(5-phospho-D-ribosyl)acetamidine + L-glutamate + proton + hydrogenphosphate | cytoplasm | 6.3.5.3 | 702439.3.1658_5_6.peg or 702439.3.1658_5_6.peg | -
PRAIS: phosphoribosylaminoimidazole synthase | ATP + 2-(Formamido)-N1-(5-phospho-D-ribosyl)acetamidine => ADP + 5-amino-1-(5-phospho-D-ribosyl)imidazole + 2 proton + hydrogenphosphate | cytoplasm | 6.3.3.1 | 702439.3.1241_8.peg | -
AIRC4: Phosphoribosylaminoimidazole carboxylase | 5-amino-1-(5-phospho-D-ribosyl)imidazole + ATP + Bicarbonate => 5-amino-1-(5-phospho-D-ribosyl)imidazole-4-carboxylate + ADP + proton + hydrogenphosphate | cytoplasm | 4.1.1.21 | 702439.3.468_22.peg | -
PRASCSi: phosphoribosylaminoimidazolesuccinocarboxamide synthase | 5-amino-1-(5-phospho-D-ribosyl)imidazole-4-carboxylate + L-aspartate + ATP => (S)-2-[5-Amino-1-(5-phospho-D-ribosyl)imidazole-4-carboxamido]succinate + ADP + proton + hydrogenphosphate | cytoplasm | 6.3.2.6 | 702439.3.1244_10.peg | -

Genes: HMPREF0662_RS04685, purB, 702439.3.1724_12.peg, 702439.3.468_22.peg, 702439.3.329_3.peg, 702439.3.1146.peg, 702439.3.576.peg, 702439.3.1241_8.peg, 702439.3.1244_10.peg, 702439.3.1658_5_6.peg